# Nucleotide metabolism > pyrimidines > de novo biosynthesis > carbamoyl phosphate synthetase heterodimer > large subunit

Organism: Hordeum vulgare
Source: MapMan bin assignment (PLAZA 5.0)

Genes assigned to this bin (1):
- Horvu_MOREX_3H01G295500

Identifier: 6.2.1.1.1
Parent bin: Nucleotide metabolism > pyrimidines > de novo biosynthesis > carbamoyl phosphate synthetase heterodimer
